# Quorum sensing - Paraburkholderia megapolitana
KEGG pathway pmeg02024
Organism: Paraburkholderia megapolitana (Prokaryotes > Bacteria > Betaproteobacteria > Paraburkholderia)
Genes are placed on KEGG's reference pathway by orthology. The organism may not use every step.
Class: Cellular Processes > Cellular community - prokaryotes

Quorum sensing (QS) is a regulatory system that allows bacteria to share information about cell density and adjust gene expression accordingly. All QS bacteria produce and release chemical signal molecules called autoinducers (AIs) that increase in concentration as a function of cell density. The most commonly studied AIs belong to one of the following three categories: acylated homoserine lactones, also referred to as AI-1, used by Gram-negative bacteria; peptide signals, used by Gram-positive bacteria; and AI-2, used by both Gram-negative and Gram-positive bacteria. QS can be divided into at least 4 steps: production of AIs by the bacterial cell; release of AIs, either actively or passively, into the surrounding environment; recognition of AIs by specific receptors; and leading to changes in gene regulation once they exceed a threshold concentration. The processes controlled by QS include virulence, competence, conjugation, antibiotic production, motility, sporulation, and biofilm formation.

## Interactions and regulation (reference wiring, genes placed by orthology)
Key: -> activation, -| inhibition, => induced expression, =| repressed expression, --- binding, -+- dissociation, ..> indirect effect, -/- lost interaction, ... state change.
FNZ07_07520 [lasI] is linked to FNZ07_07530 [lasR]/FNZ07_07535 [lasR] via N-3-Oxo-dodecanoyl-L-homoserine lactone
FNZ07_07530 [lasR]/FNZ07_07535 [lasR] => FNZ07_07520 [lasI]; FNZ07_31035 [trpE]; FNZ07_31040 [trpG]
FNZ07_11185 [qseC] -> FNZ07_11190 [qseB]; kdpE (phosphorylation)
FNZ07_11190 [qseB] => flhD; flhC
FNZ07_25910 [solR] ..> FNZ07_04545 [bapA]
FNZ07_11210 [gmr] ..> FNZ07_04545 [bapA]
FNZ07_04775 [crp]/FNZ07_10060 [crp]/FNZ07_25670 [crp] => FNZ07_09960 [zur]/FNZ07_29840 [zur]
FNZ07_25910 [solR] => FNZ07_20790 [qsmR]; FNZ07_01100 [toxJ]/FNZ07_03580 [toxJ]/FNZ07_03585 [toxJ]
FNZ07_01100 [toxJ]/FNZ07_03580 [toxJ]/FNZ07_03585 [toxJ] => ribA; ribD; FNZ07_00975 [oprM] group (FNZ07_00975 [oprM], FNZ07_03425 [oprM], FNZ07_11665 [oprM], FNZ07_14110 [oprM], FNZ07_16775 [oprM], FNZ07_17975 [oprM], FNZ07_21335 [oprM], FNZ07_21360 [oprM], FNZ07_23290 [oprM], FNZ07_26910 [oprM], FNZ07_29880 [oprM], FNZ07_33425 [oprM])
FNZ07_20790 [qsmR] => flhC; flhD

## Genes
hfq (FNZ07_21490): RNA chaperone Hfq [K03666]
hfq (FNZ07_25145): RNA chaperone Hfq [K03666]
FNZ07_07520: GNAT family N-acetyltransferase [K13060; EC 2.3.1.184]
FNZ07_07530: LuxR family transcriptional regulator [K18304]
FNZ07_07535: LuxR family transcriptional regulator [K18304]
FNZ07_31035: anthranilate synthase component I [K01657; EC 4.1.3.27]
FNZ07_31040: aminodeoxychorismate/anthranilate synthase component II [K01658; EC 4.1.3.27]
FNZ07_11820: alpha/beta hydrolase [K18100; EC 2.4.1.-]
FNZ07_11825: glycosyltransferase [K18101; EC 2.4.1.-]
FNZ07_11835: glycosyltransferase family 2 protein [K12990; EC 2.4.1.-]
FNZ07_03435: 3-deoxy-7-phosphoheptulonate synthase [K01626; EC 2.5.1.54]
FNZ07_04455: 3-deoxy-7-phosphoheptulonate synthase [K01626; EC 2.5.1.54]
aroG (FNZ07_16310): 3-deoxy-7-phosphoheptulonate synthase AroG [K01626; EC 2.5.1.54]
FNZ07_29080: 3-deoxy-7-phosphoheptulonate synthase [K01626; EC 2.5.1.54]
FNZ07_04480: PhzF family phenazine biosynthesis protein [K06998; EC 5.3.3.17]
FNZ07_11185: two-component sensor histidine kinase [K07645; EC 2.7.13.3]
FNZ07_11190: response regulator [K07666]
flhD (FNZ07_01655): flagellar transcriptional regulator FlhD [K02403]
flhD (FNZ07_32760): flagellar transcriptional regulator FlhD [K02403]
flhC (FNZ07_01660): flagellar transcriptional regulator FlhC [K02402]
flhC (FNZ07_32755): flagellar transcriptional regulator FlhC [K02402]
kdpE (FNZ07_19510): two-component system response regulator KdpE [K07667]
FNZ07_07810: glutamate decarboxylase [K01580; EC 4.1.1.15]
FNZ07_07805: amino acid permease [K20265]
FNZ07_00010: ABC transporter substrate-binding protein [K02055]
FNZ07_02725: extracellular solute-binding protein [K02055]
FNZ07_03075: ABC transporter substrate-binding protein [K02055]
FNZ07_05080: polyamine ABC transporter substrate-binding protein [K02055]
FNZ07_07555: extracellular solute-binding protein [K02055]
FNZ07_15160: ABC transporter substrate-binding protein [K02055]
FNZ07_26105: extracellular solute-binding protein [K02055]
FNZ07_29575: extracellular solute-binding protein [K02055]
FNZ07_00020: ABC transporter permease subunit [K02053, K02054]
FNZ07_02740: ABC transporter permease [K02053]
FNZ07_03055: ABC transporter permease [K02053]
FNZ07_07570: ABC transporter permease [K02053]
FNZ07_15170: ABC transporter permease [K02053]
FNZ07_26110: ABC transporter permease subunit [K02053]
FNZ07_26115: ABC transporter permease subunit [K02053]
FNZ07_02735: ABC transporter permease [K02054]
FNZ07_03050: ABC transporter permease [K02054]
FNZ07_07565: sugar ABC transporter permease [K02054]
FNZ07_15165: ABC transporter permease subunit [K02054]
FNZ07_00015: ABC transporter ATP-binding protein [K02052]
FNZ07_02730: ABC transporter ATP-binding protein [K02052]
FNZ07_03045: ABC transporter ATP-binding protein [K02052]
FNZ07_07560: ABC transporter ATP-binding protein [K02052]
FNZ07_15175: ABC transporter ATP-binding protein [K02052]
FNZ07_26120: ABC transporter ATP-binding protein [K02052]
FNZ07_01560: branched-chain amino acid ABC transporter substrate-binding protein [K01999]
FNZ07_03325: ABC transporter substrate-binding protein [K01999]
FNZ07_07710: ABC transporter substrate-binding protein [K01999]
FNZ07_12280: ABC transporter substrate-binding protein [K01999]
FNZ07_12510: branched-chain amino acid ABC transporter substrate-binding protein [K01999]
FNZ07_14260: branched-chain amino acid ABC transporter substrate-binding protein [K01999]
FNZ07_15010: ABC transporter substrate-binding protein [K01999]
FNZ07_18550: ABC transporter substrate-binding protein [K01999]
FNZ07_19745: branched-chain amino acid ABC transporter substrate-binding protein [K01999]
FNZ07_20490: branched-chain amino acid ABC transporter substrate-binding protein [K01999]
FNZ07_23530: ABC transporter substrate-binding protein [K01999]
FNZ07_25500: transporter substrate-binding protein [K01999]
FNZ07_33105: branched-chain amino acid ABC transporter substrate-binding protein [K01999]
FNZ07_33235: ABC transporter substrate-binding protein [K01999]
FNZ07_33255: ABC transporter substrate-binding protein [K01999]
FNZ07_12275: ABC transporter permease [K01997, K01998]
FNZ07_26220: branched-chain amino acid ABC transporter permease [K01997]
FNZ07_29290: branched-chain amino acid ABC transporter permease [K01997]
FNZ07_33230: branched-chain amino acid ABC transporter permease [K01997]
FNZ07_33250: branched-chain amino acid ABC transporter permease [K01997]
FNZ07_26215: branched-chain amino acid ABC transporter permease [K01995, K01998]
FNZ07_29285: ABC transporter ATP-binding protein [K01998]
FNZ07_33225: branched-chain amino acid ABC transporter ATP-binding protein/permease [K01995, K01998]
FNZ07_33245: branched-chain amino acid ABC transporter permease [K01998]
FNZ07_07685: ABC transporter ATP-binding protein [K01995]
FNZ07_12270: ABC transporter ATP-binding protein [K01995]
FNZ07_26210: ABC transporter ATP-binding protein [K01995]
FNZ07_29280: ABC transporter ATP-binding protein [K01995]
FNZ07_33265: ABC transporter ATP-binding protein [K01995]
FNZ07_07690: ABC transporter ATP-binding protein [K01996]
FNZ07_12265: ABC transporter ATP-binding protein [K01996]
FNZ07_26205: ABC transporter ATP-binding protein [K01996]
FNZ07_29275: ABC transporter ATP-binding protein [K01996]
FNZ07_33220: ABC transporter ATP-binding protein [K01996]
FNZ07_33260: ABC transporter ATP-binding protein [K01996]
FNZ07_25910: hypothetical protein [K19666]
FNZ07_11210: diguanylate cyclase [K14051; EC 3.1.4.52]
FNZ07_04545: RHS repeat-associated core domain-containing protein [K20276]
FNZ07_00995: AMP-binding protein [K01897; EC 6.2.1.3]
FNZ07_03330: AMP-binding protein [K01897; EC 6.2.1.3]
FNZ07_12795: long-chain-fatty-acid--CoA ligase [K01897; EC 6.2.1.3]
FNZ07_21545: AMP-binding protein [K01897; EC 6.2.1.3]
FNZ07_29670: long-chain fatty acid--CoA ligase [K01897; EC 6.2.1.3]
FNZ07_30940: long-chain fatty acid--CoA ligase [K01897; EC 6.2.1.3]
FNZ07_04775: Crp/Fnr family transcriptional regulator [K10914]
FNZ07_10060: Crp/Fnr family transcriptional regulator [K10914]
FNZ07_25670: Crp/Fnr family transcriptional regulator [K10914]
FNZ07_09960: transcriptional repressor [K09823]
FNZ07_29840: transcriptional repressor [K09823]
FNZ07_20790: IclR family transcriptional regulator [K20329]
FNZ07_01100: hypothetical protein [K20330]
FNZ07_03580: helix-turn-helix transcriptional regulator [K20330]
FNZ07_03585: hypothetical protein [K20330]
ribA (FNZ07_10760): GTP cyclohydrolase II [K01497; EC 3.5.4.25]
ribD (FNZ07_28680): bifunctional diaminohydroxyphosphoribosylaminopyrimidine deaminase/5-amino-6-(5-phosphoribosylamino)uracil reductase RibD [K11752; EC 3.5.4.26, 1.1.1.193]
FNZ07_00975: efflux transporter outer membrane subunit [K18139]
FNZ07_03425: efflux transporter outer membrane subunit [K18139]
FNZ07_11665: efflux transporter outer membrane subunit [K18139]
FNZ07_14110: efflux transporter outer membrane subunit [K18139]
FNZ07_16775: efflux transporter outer membrane subunit [K18139]
FNZ07_17975: efflux transporter outer membrane subunit [K18139]
FNZ07_21335: efflux transporter outer membrane subunit [K18139]
FNZ07_21360: efflux transporter outer membrane subunit [K18139]
FNZ07_23290: efflux transporter outer membrane subunit [K18139]
FNZ07_26910: efflux transporter outer membrane subunit [K18139]
FNZ07_29880: efflux transporter outer membrane subunit [K18139]
FNZ07_33425: efflux transporter outer membrane subunit [K18139]
FNZ07_03010: peptide ABC transporter substrate-binding protein [K15580]
FNZ07_03015: ABC transporter permease subunit [K15581]
FNZ07_03020: ABC transporter permease subunit [K15582]
FNZ07_03025: ATP-binding cassette domain-containing protein [K15583]
FNZ07_03030: ATP-binding cassette domain-containing protein [K10823]
FNZ07_03145: ABC transporter substrate-binding protein [K02035]
FNZ07_11380: ABC transporter substrate-binding protein [K02035]
FNZ07_03140: ABC transporter permease [K02033]
FNZ07_11385: ABC transporter permease [K02033]
FNZ07_03135: ABC transporter permease [K02034]
FNZ07_11390: ABC transporter permease [K02034]
FNZ07_03130: ABC transporter ATP-binding protein [K02031, K02032]
FNZ07_11395: ABC transporter ATP-binding protein [K02031]
FNZ07_11400: ABC transporter ATP-binding protein [K02032]
yidC (FNZ07_33490): membrane protein insertase YidC [K03217]
secE (FNZ07_31880): preprotein translocase subunit SecE [K03073]
secG (FNZ07_19770): preprotein translocase subunit SecG [K03075]
secY (FNZ07_31710): preprotein translocase subunit SecY [K03076]
yajC (FNZ07_16235): preprotein translocase subunit YajC [K03210]
secA (FNZ07_30835): preprotein translocase subunit SecA [K03070; EC 7.4.2.8]
ftsY (FNZ07_15435): signal recognition particle-docking protein FtsY [K03110]
secB (FNZ07_15275): protein-export chaperone SecB [K03071]
FNZ07_30725: signal recognition particle protein [K03106; EC 3.6.5.4]
FNZ07_01385: phospholipase C, phosphocholine-specific [K01114; EC 3.1.4.3]
FNZ07_01390: phospholipase C, phosphocholine-specific [K01114; EC 3.1.4.3]
FNZ07_02845: phospholipase C, phosphocholine-specific [K01114; EC 3.1.4.3]
FNZ07_03745: phospholipase C, phosphocholine-specific [K01114; EC 3.1.4.3]
FNZ07_04655: alkaline phosphatase family protein [K01114; EC 3.1.4.3]
FNZ07_05350: phospholipase C, phosphocholine-specific [K01114; EC 3.1.4.3]
FNZ07_12495: phospholipase C, phosphocholine-specific [K01114; EC 3.1.4.3]
FNZ07_14420: phospholipase C, phosphocholine-specific [K01114; EC 3.1.4.3]
FNZ07_17795: phospholipase C, phosphocholine-specific [K01114; EC 3.1.4.3]
FNZ07_26510: phospholipase C, phosphocholine-specific [K01114; EC 3.1.4.3]

## Compounds on the reference map, across all species
Oxygen; Orthophosphate; Sulfate; Succinate semialdehyde; 4-Aminobutanoate; L-Noradrenaline; L-Adrenaline; L-Fucose; N-Butyryl-L-homoserine lactone; N-(3-Oxooctanoyl)homoserine lactone; N-Heptanoylhomoserine lactone; N-(3-Hydroxy-7-cis-tetradecenoyl)homoserine lactone; 2-Heptyl-3-hydroxy-quinolone; AI-2; 3',5'-Cyclic diGMP; CAI-1; N-Acyl-L-homoserine lactone; cis-11-Methyl-2-dodecenoic acid; 2-Heptyl-4(1H)-quinolone; N-(4-Coumaroyl)-L-homoserine lactone; (4S)-4-Hydroxy-5-phosphooxypentane-2,3-dione; N-(3-Hydroxybutanoyl)-L-homoserine lactone; N-Hexanoyl-L-homoserine lactone; N-(3-Oxohexanoyl)-L-homoserine lactone; N-Octanoyl-L-homoserine lactone; N-3-Hydroxyoctanoyl-L-homoserine lactone; N-3-Oxo-dodecanoyl-L-homoserine lactone; cis-2-Dodecenoic acid; AIP-1; CSP; CSP; Blp; SHP2; SHP3; cCF10; iCF10; cAD1; iAD1; ComX pheromone; PhrA pentapeptide; PhrC pentapeptide; PhrE pentapeptide; PhrF pentapeptide; PhrG pentapeptide; PhrH pentapeptide; PhrK pentapeptide; NprX peptide; PapR peptide; AIP-2; AIP-3; AIP-4; AgrD peptide; AgrD1 peptide; GBAP; R-THMF

## Related pathways
Phenazine biosynthesis; Flagellar assembly
